One subsystem of EMBL GEMs Algoriphagus hitonicola DSM 19315, a genome-scale metabolic model of Algoriphagus hitonicola DSM 19315: 5 reactions and 7 genes.
The model file names no subsystems; reactions are grouped by the subsystem or pathway that their identifiers have in BiGG, VMH, KEGG or MetaCyc, so a group may be only a fragment of its pathway.

1. Methylglyoxal synthase, EC 4.2.3.3
   Dihydroxyacetone phosphate => Methylglyoxal + Phosphate  (cytosol)
   Genes: WP_092793439.1 (can also be spontaneous)

2. Aldose reductase (methylglyoxal), EC 1.1.1.-
   H+ + Methylglyoxal + Nicotinamide adenine dinucleotide phosphate - reduced => Acetol + Nicotinamide adenine dinucleotide phosphate  (cytosol)
   Genes: WP_092792653.1

3. L-Lactaldehyde:NADP+ 1-oxidoreductase, EC 1.2.1.49
   H+ + Methylglyoxal + Nicotinamide adenine dinucleotide phosphate - reduced => L-Lactaldehyde + Nicotinamide adenine dinucleotide phosphate  (cytosol)
   Genes: WP_092788802.1

4. Lactoylglutathione lyase, EC 4.4.1.5
   Reduced glutathione + Methylglyoxal => (R)-S-Lactoylglutathione  (cytosol)
   Genes: WP_092788426.1

5. Hydroxyacylglutathione hydrolase, EC 3.1.2.6
   H2O + (R)-S-Lactoylglutathione => Reduced glutathione + H+ + D-Lactate  (cytosol)
   Genes: WP_092788372.1 or WP_092788544.1 or WP_092791790.1

Subsystem: Methylglyoxal Metabolism